1,2-propanediol degradation in Zoogloea dura

Class: Polyol metabolism. Proteins placed by automatic annotation (unreviewed entries).

Member: acetate kinase (EC 2.7.2.1). Genes: ackA (HHL15_21385, A0A848G9Z4)
  acetate + ATP = acetyl phosphate + ADP [RHEA:11352]
